Galactose metabolism in Aneurinibacillus sp. XH2
Subsystem of KBase model GCF_001439585.2, a genome-scale metabolic model of Aneurinibacillus sp. XH2. It holds 3 reactions and 6 genes.
The model file names no subsystems; reactions are grouped by the subsystem or pathway that their identifiers have in BiGG, VMH, KEGG or MetaCyc, so a group may be only a fragment of its pathway.

- ATP + D-Tagatose 6-phosphate ⇌ ADP + H+ + D-Tagatose 1,6-biphosphate in the cytosol. ATP:D-tagatose-6-phosphate 1-phosphotransferase (EC 2.7.1.11, 2.7.1.144, 2.7.1.56), encoded by ACH33_RS12550 and ACH33_RS13310. KEGG R03236.
- UDP-glucose ⇌ UDP-galactose in the cytosol. UDPglucose 4-epimerase (EC 5.1.3.2), encoded by ACH33_RS01785 and ACH33_RS03715 and ACH33_RS08850. KEGG R00291.
- UTP + D-Galactose 1-phosphate ⇌ PPi + UDP-galactose in the cytosol. UTP:alpha-D-galactose-1-phosphate uridylyltransferase (EC 2.7.7.10), encoded by ACH33_RS10255. KEGG R00502.

Genes: ACH33_RS12550, ACH33_RS13310, ACH33_RS01785, ACH33_RS03715, ACH33_RS08850, ACH33_RS10255